AMP biosynthesis via de novo pathway in Phorcysia thermohydrogeniphila

Class: Purine metabolism. Proteins placed by automatic annotation (unreviewed entries).

Sub-pathway: AMP from IMP
Step 1 of 2: adenylosuccinate synthase (EC 6.3.4.4). Genes: purA (CLV27_1295, A0A4R1G8N4)
  IMP + L-aspartate + GTP = N(6)-(1,2-dicarboxyethyl)-AMP + GDP + phosphate + 2 H(+) [RHEA:15753]
Step 2 of 2: adenylosuccinate lyase (EC 4.3.2.2). Genes: CLV27_0824 (A0A4V2PDJ0)
  N(6)-(1,2-dicarboxyethyl)-AMP = fumarate + AMP [RHEA:16853]
  (2S)-2-[5-amino-1-(5-phospho-beta-D-ribosyl)imidazole-4-carboxamido]succinate = 5-amino-1-(5-phospho-beta-D-ribosyl)imidazole-4-carboxamide + fumarate [RHEA:23920]
